Pathway: Phosphatidylinositol signaling system - Torulaspora delbrueckii
KEGG pathway tdl04070
Organism: Torulaspora delbrueckii (Eukaryotes > Fungi > Ascomycetes > Saccharomycetes)
The steps and any description are KEGG's general ones. This genome's genes are matched to them by orthology.
Class: Environmental Information Processing > Signal transduction

## Reactions
- 1D-myo-Inositol 3-phosphate => myo-Inositol. 1D-myo-Inositol 3-phosphate + H2O <=> myo-Inositol + Orthophosphate (R01187, EC 3.1.3.25). Catalysed by myo-inositol-1(or 4)-monophosphatase: TDEL0E03410 (TDEL_0E03410).
- myo-Inositol + CDP-diacylglycerol => 1-Phosphatidyl-D-myo-inositol. CDP-diacylglycerol + myo-Inositol <=> CMP + 1-Phosphatidyl-D-myo-inositol (R01802, EC 2.7.8.11). Catalysed by CDP-diacylglycerol--inositol 3-phosphatidyltransferase: TDEL0F03180 (TDEL_0F03180).
- 1-Phosphatidyl-D-myo-inositol => 1,2-Diacyl-sn-glycerol + Inositol 1-phosphate. 1-Phosphatidyl-D-myo-inositol + H2O <=> Inositol 1-phosphate + 1,2-Diacyl-sn-glycerol (R03332, EC 3.1.4.11). Catalysed by phosphatidylinositol phospholipase C, delta: TDEL0G04680 (TDEL_0G04680).
- Inositol 1-phosphate => myo-Inositol. Inositol 1-phosphate + H2O <=> myo-Inositol + Orthophosphate (R01185, EC 3.1.3.25). Catalysed by myo-inositol-1(or 4)-monophosphatase: TDEL0E03410.
- Phosphatidate => CDP-diacylglycerol. CTP + Phosphatidate <=> Diphosphate + CDP-diacylglycerol (R01799, EC 2.7.7.41). Catalysed by phosphatidate cytidylyltransferase: TDEL0D03940 (TDEL_0D03940).
- 1-Phosphatidyl-D-myo-inositol => 1-Phosphatidyl-1D-myo-inositol 4-phosphate. ATP + 1-Phosphatidyl-D-myo-inositol <=> ADP + 1-Phosphatidyl-1D-myo-inositol 4-phosphate (R03361, EC 2.7.1.67). Catalysed by phosphatidylinositol 4-kinase A: TDEL0E05570 (TDEL_0E05570); phosphatidylinositol 4-kinase type 2: TDEL0D01350 (TDEL_0D01350); phosphatidylinositol 4-kinase B: TDEL0C06160 (TDEL_0C06160).
- 1-Phosphatidyl-1D-myo-inositol 4-phosphate => 1-Phosphatidyl-D-myo-inositol 4,5-bisphosphate. ATP + 1-Phosphatidyl-1D-myo-inositol 4-phosphate <=> ADP + 1-Phosphatidyl-D-myo-inositol 4,5-bisphosphate (R03469, EC 2.7.1.68). Catalysed by 1-phosphatidylinositol-4-phosphate 5-kinase: TDEL0F05420 (TDEL_0F05420).
- 1-Phosphatidyl-D-myo-inositol 4,5-bisphosphate => D-myo-Inositol 1,4,5-trisphosphate + 1,2-Diacyl-sn-glycerol. 1-Phosphatidyl-D-myo-inositol 4,5-bisphosphate + H2O <=> D-myo-Inositol 1,4,5-trisphosphate + 1,2-Diacyl-sn-glycerol (R03435, EC 3.1.4.11). Catalysed by phosphatidylinositol phospholipase C, delta: TDEL0G04680.
- myo-Inositol 4-phosphate => myo-Inositol. myo-Inositol 4-phosphate + H2O <=> myo-Inositol + Orthophosphate (R01186, EC 3.1.3.25). Catalysed by myo-inositol-1(or 4)-monophosphatase: TDEL0E03410.
- 1D-myo-Inositol 1,3,4,6-tetrakisphosphate => 1D-myo-Inositol 1,3,4,5,6-pentakisphosphate. ATP + 1D-myo-Inositol 1,3,4,6-tetrakisphosphate <=> ADP + 1D-myo-Inositol 1,3,4,5,6-pentakisphosphate (R03478, EC 2.7.1.140). Catalysed by inositol-polyphosphate multikinase: TDEL0F04950 (TDEL_0F04950).
- 1D-myo-Inositol 1,3,4,5,6-pentakisphosphate => Phytic acid. Phytic acid + ADP <=> 1D-myo-Inositol 1,3,4,5,6-pentakisphosphate + ATP (R05202, EC 2.7.1.158). Catalysed by inositol-pentakisphosphate 2-kinase: TDEL0E02850 (TDEL_0E02850).
- Phytic acid => 1-Diphosinositol pentakisphosphate. ATP + Phytic acid <=> ADP + 1-Diphosinositol pentakisphosphate (R05799, EC 2.7.4.24). Catalysed by inositol-hexakisphosphate/diphosphoinositol-pentakisphosphate 1-kinase: TDEL0E00940 (TDEL_0E00940).
- 1-Diphosinositol pentakisphosphate => 1D-myo-Inositol 1,5-bis(diphosphate) 2,3,4,6-tetrakisphosphate. ATP + 1-Diphosinositol pentakisphosphate <=> ADP + 1D-myo-Inositol 1,5-bis(diphosphate) 2,3,4,6-tetrakisphosphate (R10548, EC 2.7.4.21). Catalysed by inositol-hexakisphosphate 5-kinase: TDEL0D03850 (TDEL_0D03850).
- Phytic acid => 5-PP-InsP5. ATP + Phytic acid <=> ADP + 5-PP-InsP5 (R09087, EC 2.7.4.21). Catalysed by inositol-hexakisphosphate 5-kinase: TDEL0D03850.
- 5-PP-InsP5 => 1D-myo-Inositol 1,5-bis(diphosphate) 2,3,4,6-tetrakisphosphate. ATP + 5-PP-InsP5 <=> ADP + 1D-myo-Inositol 1,5-bis(diphosphate) 2,3,4,6-tetrakisphosphate (R08964, EC 2.7.4.24). Catalysed by inositol-hexakisphosphate/diphosphoinositol-pentakisphosphate 1-kinase: TDEL0E00940.
- 1D-myo-Inositol 1,3,4,5-tetrakisphosphate => 1D-myo-Inositol 1,3,4,5,6-pentakisphosphate. ATP + 1D-myo-Inositol 1,3,4,5-tetrakisphosphate <=> ADP + 1D-myo-Inositol 1,3,4,5,6-pentakisphosphate (R10953, EC 2.7.1.151). Catalysed by inositol-polyphosphate multikinase: TDEL0F04950.
- D-myo-Inositol 1,4,5-trisphosphate => 1D-myo-Inositol 1,4,5,6-tetrakisphosphate. ATP + D-myo-Inositol 1,4,5-trisphosphate <=> ADP + 1D-myo-Inositol 1,4,5,6-tetrakisphosphate (R05800, EC 2.7.1.151). Catalysed by inositol-polyphosphate multikinase: TDEL0F04950.
- 1D-myo-Inositol 1,4,5,6-tetrakisphosphate => 1D-myo-Inositol 1,3,4,5,6-pentakisphosphate. ATP + 1D-myo-Inositol 1,4,5,6-tetrakisphosphate <=> ADP + 1D-myo-Inositol 1,3,4,5,6-pentakisphosphate (R05801, EC 2.7.1.151). Catalysed by inositol-polyphosphate multikinase: TDEL0F04950.
- 1-Phosphatidyl-D-myo-inositol 4,5-bisphosphate => 1-Phosphatidyl-1D-myo-inositol 4-phosphate. 1-Phosphatidyl-D-myo-inositol 4,5-bisphosphate + H2O <=> 1-Phosphatidyl-1D-myo-inositol 4-phosphate + Orthophosphate (R04404, EC 3.1.3.36). Catalysed by synaptojanin: TDEL0F01260 (TDEL_0F01260), TDEL0H03050 (TDEL_0H03050).
- 1-Phosphatidyl-1D-myo-inositol 3-phosphate => 1-Phosphatidyl-D-myo-inositol. 1-Phosphatidyl-1D-myo-inositol 3-phosphate + H2O <=> 1-Phosphatidyl-D-myo-inositol + Orthophosphate (R03363, EC 3.1.3.67). Catalysed by phosphatidylinositol-3,4,5-trisphosphate 3-phosphatase and dual-specificity protein phosphatase PTEN: TDEL0B05030 (TDEL_0B05030).
- 1-Phosphatidyl-D-myo-inositol => 1-Phosphatidyl-1D-myo-inositol 3-phosphate. ATP + 1-Phosphatidyl-D-myo-inositol <=> ADP + 1-Phosphatidyl-1D-myo-inositol 3-phosphate (R03362, EC 2.7.1.137). Catalysed by phosphatidylinositol 3-kinase: TDEL0F05250 (TDEL_0F05250).
- 1-Phosphatidyl-1D-myo-inositol 3-phosphate => 1-Phosphatidyl-1D-myo-inositol 3,5-bisphosphate. ATP + 1-Phosphatidyl-1D-myo-inositol 3-phosphate <=> ADP + 1-Phosphatidyl-1D-myo-inositol 3,5-bisphosphate (R05802, EC 2.7.1.150). Catalysed by 1-phosphatidylinositol-3-phosphate 5-kinase: TDEL0D02300 (TDEL_0D02300).
- 1-Phosphatidyl-1D-myo-inositol 3,5-bisphosphate => 1-Phosphatidyl-1D-myo-inositol 5-phosphate. 1-Phosphatidyl-1D-myo-inositol 3,5-bisphosphate + H2O <=> 1-Phosphatidyl-1D-myo-inositol 5-phosphate + Orthophosphate (R10928, EC 3.1.3.95). Catalysed by myotubularin-related protein 6/7/8: TDEL0C03540 (TDEL_0C03540).
- Phosphatidylinositol-3,4,5-trisphosphate => 1-Phosphatidyl-D-myo-inositol 4,5-bisphosphate. Phosphatidylinositol-3,4,5-trisphosphate + H2O <=> 1-Phosphatidyl-D-myo-inositol 4,5-bisphosphate + Orthophosphate (R04513, EC 3.1.3.67). Catalysed by phosphatidylinositol-3,4,5-trisphosphate 3-phosphatase and dual-specificity protein phosphatase PTEN: TDEL0B05030.
- Phosphatidylinositol-3,4,5-trisphosphate => 1-Phosphatidyl-1D-myo-inositol 3,4-bisphosphate. Phosphatidylinositol-3,4,5-trisphosphate + H2O <=> 1-Phosphatidyl-1D-myo-inositol 3,4-bisphosphate + Orthophosphate (R09827, EC 3.1.3.36). Catalysed by synaptojanin: TDEL0F01260, TDEL0H03050.
- 1-Phosphatidyl-1D-myo-inositol 4-phosphate => 1,2-Diacyl-sn-glycerol + 1D-myo-Inositol 1,4-bisphosphate. 1-Phosphatidyl-1D-myo-inositol 4-phosphate + H2O <=> 1D-myo-Inositol 1,4-bisphosphate + 1,2-Diacyl-sn-glycerol (R10952, EC 3.1.4.11). Catalysed by phosphatidylinositol phospholipase C, delta: TDEL0G04680.
- 1-Phosphatidyl-1D-myo-inositol 4-phosphate => 1-Phosphatidyl-D-myo-inositol. 1-Phosphatidyl-1D-myo-inositol 4-phosphate + H2O <=> 1-Phosphatidyl-D-myo-inositol + Orthophosphate (R11680, EC 3.1.3.-). Catalysed by phosphatidylinositol 4-phosphatase: TDEL0F00280 (TDEL_0F00280).
- 1-Phosphatidyl-D-myo-inositol => 1-Phosphatidyl-1D-myo-inositol 5-phosphate. ATP + 1-Phosphatidyl-D-myo-inositol <=> ADP + 1-Phosphatidyl-1D-myo-inositol 5-phosphate (R10951, EC 2.7.1.150). Catalysed by 1-phosphatidylinositol-3-phosphate 5-kinase: TDEL0D02300.

## Other genes on the map
- TDEL0C03050 (TDEL_0C03050): hypothetical protein [K02677; EC 2.7.11.13]
- TDEL0C05020 (TDEL_0C05020): hypothetical protein [K02183]
- TDEL0H00260 (TDEL_0H00260): hypothetical protein [K02183]
